Pathway: Glycerophospholipid metabolism - Weissella hellenica
KEGG pathway whe00564
Organism: Weissella hellenica (Prokaryotes > Bacteria > Bacilli > Weissella)
Projected from a reference pathway through KEGG orthologs, so not all of it need apply to this organism.
Class: Metabolism > Lipid metabolism

[Reactions]
* Phosphatidate => CDP-diacylglycerol. CTP + Phosphatidate <=> Diphosphate + CDP-diacylglycerol (R01799, EC 2.7.7.41). Catalysed by phosphatidate cytidylyltransferase: EFA59_01765.
* 1,2-Diacyl-sn-glycerol => Phosphatidate. ATP + 1,2-Diacyl-sn-glycerol <=> ADP + Phosphatidate (R02240, EC 2.7.1.107). Catalysed by diacylglycerol kinase (ATP): EFA59_03265.
* sn-Glycero-3-phosphocholine => sn-Glycerol 3-phosphate + Choline. sn-Glycero-3-phosphocholine + H2O <=> Choline + sn-Glycerol 3-phosphate (R01030, EC 3.1.4.46). Catalysed by glycerophosphoryl diester phosphodiesterase: EFA59_01075, EFA59_07115.
* sn-Glycerol 3-phosphate <=> Glycerone phosphate. sn-Glycerol 3-phosphate + NAD+ <=> Glycerone phosphate + NADH + H+ (R00842, EC 1.1.1.94). Catalysed by glycerol-3-phosphate dehydrogenase (NAD(P)+): EFA59_02195.
* 1-Acyl-sn-glycerol 3-phosphate => Phosphatidate. Phosphatidate + CoA <=> 1-Acyl-sn-glycerol 3-phosphate + Acyl-CoA (R02241, EC 2.3.1.51). Catalysed by 1-acyl-sn-glycerol-3-phosphate acyltransferase: EFA59_03810.
* sn-Glycerol 3-phosphate <=> Glycerone phosphate. sn-Glycerol 3-phosphate + NADP+ <=> Glycerone phosphate + NADPH + H+ (R00844, EC 1.1.1.94). Catalysed by glycerol-3-phosphate dehydrogenase (NAD(P)+): EFA59_02195.
* sn-Glycerol 3-phosphate <=> Glycerone phosphate. sn-Glycerol 3-phosphate + Oxygen <=> Glycerone phosphate + Hydrogen peroxide (R00846, EC 1.1.3.21). Catalysed by alpha-glycerophosphate oxidase: EFA59_07490.
* sn-Glycerol 3-phosphate => CDP-glycerol. CTP + sn-Glycerol 3-phosphate <=> Diphosphate + CDP-glycerol (R00856, EC 2.7.7.39). Catalysed by glycerol-3-phosphate cytidylyltransferase: tagD (EFA59_03530).
* sn-Glycerol 3-phosphate => 1-Acyl-sn-glycerol 3-phosphate. Acyl phosphate + sn-Glycerol 3-phosphate <=> 1-Acyl-sn-glycerol 3-phosphate + Orthophosphate (R12241, EC 2.3.1.275). Catalysed by acyl phosphate:glycerol-3-phosphate acyltransferase: plsY (EFA59_05265).
* sn-Glycero-3-phosphoethanolamine => Ethanolamine + sn-Glycerol 3-phosphate. sn-Glycero-3-phosphoethanolamine + H2O <=> Ethanolamine + sn-Glycerol 3-phosphate (R01470, EC 3.1.4.46). Catalysed by glycerophosphoryl diester phosphodiesterase: EFA59_01075, EFA59_07115.
* CDP-diacylglycerol => Phosphatidylglycerophosphate. CDP-diacylglycerol + sn-Glycerol 3-phosphate <=> CMP + Phosphatidylglycerophosphate (R01801, EC 2.7.8.5). Catalysed by CDP-diacylglycerol---glycerol-3-phosphate 3-phosphatidyltransferase: pgsA (EFA59_03410).
* Phosphatidylglycerophosphate => Phosphatidylglycerol. Phosphatidylglycerophosphate + H2O <=> Phosphatidylglycerol + Orthophosphate (R02029, EC 3.1.3.27). Catalysed by phosphatidylglycerophosphatase: EFA59_06875.
* Phosphatidylglycerol => Cardiolipin. 2 Phosphatidylglycerol <=> Cardiolipin + Glycerol (R07390, EC 2.7.8.-). Catalysed by cardiolipin synthase A/B: cls (EFA59_02825).
